1851514.13 (emmamglass/ProbioticsAndWomensHealth): Vitamin B6 metabolism
Organism: Scandinavium goeteborgense
15 reactions and 15 genes.
The model file names no subsystems; reactions are grouped by the subsystem or pathway that their identifiers have in BiGG, VMH, KEGG or MetaCyc, so a group may be only a fragment of its pathway.
Gene identifiers with a prefix, such as sgoe:A8O29_019525, appear to be sequence matches in KEGG and can belong to other species.

1. O-Phospho-4-hydroxy-L-threonine phospho-lyase (adding water), EC 4.2.3.1
   4-(Phosphonooxy)-threonine + H2O => 4-Hydroxy-L-threonine + Phosphate  (cytosol)
   Genes: sgoe:A8O29_019525 or chyo:CHH_0674

2. NAD-dependent threonine 4-phosphate dehydrogenase, EC 1.1.1.262
   NAD + 4-(Phosphonooxy)-threonine <=> 2-Amino-3-oxo-4-phosphonooxybutyrate + NADH + H+  (cytosol)
   Genes: sgoe:A8O29_019330 or rhj:HZY79_12550

3. rxn05116
   H+ + 2-Amino-3-oxo-4-phosphonooxybutyrate => 3-Amino-2-oxopropyl phosphate + CO2  (cytosol)
   Genes: sgoe:A8O29_019330 or rhj:HZY79_12550

4. pyridoxine 5'-phosphate synthase, EC 2.6.99.2
   3-Amino-2-oxopropyl phosphate + 1-deoxy-D-xylulose5-phosphate => 2 H2O + Phosphate + H+ + Pyridoxine phosphate  (cytosol)
   Genes: ctt:CtCNB1_0984 or sgoe:A8O29_006020

5. 2.7.1.35 (Plastidal), EC 2.7.1.-
   ATP + Pyridoxol <=> Pyridoxine phosphate + ADP + H+  (cytosol)
   Genes: sgoe:A8O29_006590 or rsk:RSKD131_0231

6. 1.4.3.5 (Plastidal)
   O2 + Pyridoxine phosphate => Pyridoxal phosphate + H2O2  (cytosol)
   Genes: sgoe:A8O29_010555

7. Rxnbwi-11.D, EC 2.7.1.35
   ATP + Pyridoxal <=> Pyridoxal phosphate + ADP + H+  (cytosol)
   Genes: sgoe:A8O29_006590 or rsk:RSKD131_0231

8. D-erythrose 4-phosphate:NAD+ oxidoreductase, EC 1.2.1.72
   H2O + NAD + D-Erythrose4-phosphate <=> 4-Phosphoerythronate + NADH + 2 H+  (cytosol)
   Genes: sgoe:A8O29_004365

9. 4-phospho-D-erythronate:NAD+ 2-oxidoreductase, EC 1.1.1.290
   4-Phosphoerythronate + NAD <=> 2-Oxo-3-hydroxy-4-phosphobutanoate + NADH + H+  (cytosol)
   Genes: sgoe:A8O29_006900

10. O-Phospho-4-hydroxy-L-threonine:2-oxoglutarate aminotransferase, EC 2.6.1.52
   4-(Phosphonooxy)-threonine + 2-Oxoglutarate <=> L-Glutamate + 2-Oxo-3-hydroxy-4-phosphobutanoate  (cytosol)
   Genes: sgoe:A8O29_015005

11. PYRIDOXINE-4-DEHYDROGENASE-RXN, EC 1.1.1.65
   Pyridoxol + NADP <=> Pyridoxal + NADPH + H+  (cytosol)
   Genes: bur:Bcep18194_B2855 or sgoe:A8O29_004670 or osi:DLJ48_00250

12. 2.7.1.35 (Plastidal)
   PM + ATP <=> Pyridoxamine phosphate + ADP + H+  (cytosol)
   Genes: sgoe:A8O29_006590 or rsk:RSKD131_0231

13. 1.4.3.5 (Plastidal)
   H2O + O2 + Pyridoxamine phosphate => NH3 + Pyridoxal phosphate + H2O2  (cytosol)
   Genes: sgoe:A8O29_010555

14. Pyridoxine:oxygen oxidoreductase (deaminating), EC 1.1.3.12, 1.4.3.5
   O2 + Pyridoxol => H2O2 + Pyridoxal  (cytosol)
   Genes: sgoe:A8O29_010555

15. Pyridoxamine:oxygen oxidoreductase (deaminating), EC 1.4.3.5
   PM + H2O + O2 => NH3 + H2O2 + Pyridoxal  (cytosol)
   Genes: sgoe:A8O29_010555

Genes: sgoe:A8O29_006900, sgoe:A8O29_019525, chyo:CHH_0674, sgoe:A8O29_019330, rhj:HZY79_12550, sgoe:A8O29_004365, sgoe:A8O29_015005, bur:Bcep18194_B2855, sgoe:A8O29_004670, osi:DLJ48_00250, sgoe:A8O29_006590, rsk:RSKD131_0231, ctt:CtCNB1_0984, sgoe:A8O29_006020, sgoe:A8O29_010555